Organism: Glycine soja
Source: PlantRegMap
Method: promoter motif matches that lie in conserved elements or pass the FunTFBS conservation filter

Targets with a functional binding site (FunTFBS) (76):
glysoja_000570 glysoja_000652 glysoja_000785 glysoja_000931 glysoja_001756 glysoja_002308 glysoja_002514 glysoja_003078 glysoja_003918 glysoja_004409 glysoja_004418 glysoja_004681 glysoja_004794 glysoja_005957 glysoja_006709 glysoja_007202 glysoja_007985 glysoja_008793 glysoja_009700 glysoja_010129 glysoja_010700 glysoja_010707 glysoja_012032 glysoja_013366 glysoja_013536
glysoja_013614 glysoja_013751 glysoja_014190 glysoja_014293 glysoja_016082 glysoja_016344 glysoja_017498 glysoja_017763 glysoja_017808 glysoja_018268 glysoja_018453 glysoja_018643 glysoja_018789 glysoja_019684 glysoja_020687 glysoja_021509 glysoja_022837 glysoja_023477 glysoja_023694 glysoja_024927 glysoja_025305 glysoja_025544 glysoja_026518 glysoja_032637 glysoja_034442
glysoja_035342 glysoja_036204 glysoja_036423 glysoja_036902 glysoja_037696 glysoja_037974 glysoja_039275 glysoja_039579 glysoja_039719 glysoja_040309 glysoja_041124 glysoja_041675 glysoja_042618 glysoja_042816 glysoja_042927 glysoja_043422 glysoja_043927 glysoja_045309 glysoja_045735 glysoja_045839 glysoja_046388 glysoja_046723 glysoja_046972 glysoja_046996 glysoja_047435
glysoja_049780

Targets with a motif in a conserved element (414):
glysoja_000085, glysoja_000111, glysoja_000329, glysoja_000563, glysoja_000611, glysoja_000911, glysoja_000965, glysoja_001012, glysoja_001095, glysoja_001133, glysoja_001143, glysoja_001237, glysoja_001398, glysoja_001424, glysoja_001438, glysoja_001773, glysoja_001964, glysoja_002068, glysoja_002084, glysoja_002256, glysoja_002267, glysoja_002323, glysoja_002411, glysoja_002485, glysoja_002617,
glysoja_002673, glysoja_002891, glysoja_002913, glysoja_003017, glysoja_003083, glysoja_003148, glysoja_003179, glysoja_003182, glysoja_003214, glysoja_003234, glysoja_003246, glysoja_003348, glysoja_003452, glysoja_003583, glysoja_003771, glysoja_003783, glysoja_003882, glysoja_003990, glysoja_004027, glysoja_004150, glysoja_004160, glysoja_004534, glysoja_004649, glysoja_004939, glysoja_005219,
glysoja_005358, glysoja_005525, glysoja_005722, glysoja_005793, glysoja_005911, glysoja_006092, glysoja_006157, glysoja_006437, glysoja_006500, glysoja_006790, glysoja_006791, glysoja_006822, glysoja_006839, glysoja_006925, glysoja_007626, glysoja_007645, glysoja_007669, glysoja_007864, glysoja_007899, glysoja_008088, glysoja_008093, glysoja_008109, glysoja_008211, glysoja_008390, glysoja_008441,
glysoja_008578, glysoja_008775, glysoja_008850, glysoja_009124, glysoja_009146, glysoja_009203, glysoja_009220, glysoja_009290, glysoja_009391, glysoja_009396, glysoja_009762, glysoja_009890, glysoja_009919, glysoja_009926, glysoja_009933, glysoja_009941, glysoja_010115, glysoja_010598, glysoja_010662, glysoja_010915, glysoja_010921, glysoja_010936, glysoja_010971, glysoja_011019, glysoja_011043,
glysoja_011056, glysoja_011197, glysoja_011298, glysoja_011342, glysoja_011387, glysoja_011468, glysoja_011471, glysoja_011534, glysoja_012080, glysoja_012146, glysoja_012222, glysoja_012324, glysoja_012471, glysoja_012519, glysoja_012526, glysoja_012537, glysoja_012575, glysoja_013023, glysoja_013322, glysoja_013336, glysoja_013454, glysoja_013584, glysoja_013859, glysoja_013889, glysoja_013952,
glysoja_014047, glysoja_014217, glysoja_014290, glysoja_014775, glysoja_014942, glysoja_015217, glysoja_015584, glysoja_015644, glysoja_015871, glysoja_015931, glysoja_015947, glysoja_015993, glysoja_016013, glysoja_016041, glysoja_016072, glysoja_016179, glysoja_016188, glysoja_016323, glysoja_016358, glysoja_016418, glysoja_016670, glysoja_016772, glysoja_017039, glysoja_017612, glysoja_017646,
glysoja_017648, glysoja_017827, glysoja_017845, glysoja_018002, glysoja_018245, glysoja_018461, glysoja_018506, glysoja_018561, glysoja_018640, glysoja_018817, glysoja_018888, glysoja_018942, glysoja_019023, glysoja_019047, glysoja_019182, glysoja_019286, glysoja_019356, glysoja_019415, glysoja_019469, glysoja_019515, glysoja_019525, glysoja_019543, glysoja_019616, glysoja_019874, glysoja_020055,
glysoja_020260, glysoja_020265, glysoja_020268, glysoja_020298, glysoja_020349, glysoja_020445, glysoja_020609, glysoja_020621, glysoja_020671, glysoja_021020, glysoja_021467, glysoja_021566, glysoja_021693, glysoja_021895, glysoja_021921, glysoja_021990, glysoja_022176, glysoja_022320, glysoja_022396, glysoja_022456, glysoja_022482, glysoja_022598, glysoja_022788, glysoja_022871, glysoja_022979,
glysoja_023003, glysoja_023027, glysoja_023056, glysoja_023129, glysoja_023418, glysoja_023427, glysoja_023451, glysoja_023862, glysoja_023919, glysoja_023946, glysoja_023964, glysoja_024035, glysoja_024142, glysoja_024457, glysoja_024463, glysoja_024523, glysoja_024531, glysoja_024667, glysoja_024691, glysoja_024836, glysoja_024899, glysoja_024941, glysoja_024943, glysoja_025008, glysoja_025153,
glysoja_025268, glysoja_025274, glysoja_025304, glysoja_025506, glysoja_025529, glysoja_025530, glysoja_025566, glysoja_025599, glysoja_025719, glysoja_025853, glysoja_025874, glysoja_025888, glysoja_025930, glysoja_025951, glysoja_025990, glysoja_026118, glysoja_026432, glysoja_026612, glysoja_026804, glysoja_026859, glysoja_026924, glysoja_026959, glysoja_027077, glysoja_027302, glysoja_027446,
glysoja_027854, glysoja_028076, glysoja_028091, glysoja_028129, glysoja_028171, glysoja_028222, glysoja_028313, glysoja_028655, glysoja_028736, glysoja_028768, glysoja_028830, glysoja_028999, glysoja_029088, glysoja_029108, glysoja_029301, glysoja_029357, glysoja_029389, glysoja_029684, glysoja_029797, glysoja_029975, glysoja_030051, glysoja_030191, glysoja_030523, glysoja_030536, glysoja_030617,
glysoja_030621, glysoja_030725, glysoja_031051, glysoja_031052, glysoja_031200, glysoja_031258, glysoja_031265, glysoja_031304, glysoja_031312, glysoja_031370, glysoja_031391, glysoja_031499, glysoja_031678, glysoja_031895, glysoja_032095, glysoja_032276, glysoja_032612, glysoja_032677, glysoja_032853, glysoja_032896, glysoja_033062, glysoja_033086, glysoja_033094, glysoja_033361, glysoja_033537,
glysoja_033612, glysoja_033922, glysoja_034515, glysoja_034559, glysoja_034575, glysoja_034802, glysoja_034873, glysoja_035140, glysoja_035305, glysoja_035569, glysoja_035601, glysoja_035644, glysoja_035668, glysoja_035742, glysoja_035856, glysoja_035874, glysoja_035920, glysoja_036037, glysoja_036199, glysoja_036265, glysoja_036276, glysoja_036468, glysoja_036471, glysoja_036563, glysoja_036753,
glysoja_036924, glysoja_036967, glysoja_037325, glysoja_037330, glysoja_037607, glysoja_038018, glysoja_038060, glysoja_038200, glysoja_038238, glysoja_038334, glysoja_038452, glysoja_038454, glysoja_038668, glysoja_038760, glysoja_039384, glysoja_039535, glysoja_039612, glysoja_039942, glysoja_040062, glysoja_040105, glysoja_040211, glysoja_040294, glysoja_040497, glysoja_040506, glysoja_040509,
glysoja_040588, glysoja_040914, glysoja_041131, glysoja_041153, glysoja_041292, glysoja_041348, glysoja_041352, glysoja_041759, glysoja_041771, glysoja_041954, glysoja_042304, glysoja_042508, glysoja_042515, glysoja_042769, glysoja_043025, glysoja_043050, glysoja_043114, glysoja_043134, glysoja_043164, glysoja_043634, glysoja_043791, glysoja_043809, glysoja_043917, glysoja_043921, glysoja_043925,
glysoja_044442, glysoja_044468, glysoja_044537, glysoja_044600, glysoja_044707, glysoja_045327, glysoja_045360, glysoja_045496, glysoja_045521, glysoja_045626, glysoja_045800, glysoja_046067, glysoja_046197, glysoja_046227, glysoja_046509, glysoja_046679, glysoja_046733, glysoja_046961, glysoja_047156, glysoja_047183, glysoja_047213, glysoja_047330, glysoja_047583, glysoja_047719, glysoja_047880,
glysoja_047892, glysoja_048170, glysoja_048467, glysoja_048539, glysoja_048708, glysoja_048857, glysoja_048979, glysoja_048999, glysoja_049016, glysoja_049131, glysoja_049501, glysoja_049824, glysoja_050129, glysoja_050184

Regulon: glysoja_035107 targets
